AMP biosynthesis via salvage pathway in Salegentibacter flavus

Class: Purine metabolism. Proteins placed by automatic annotation (unreviewed entries).

Sub-pathway: AMP from ADP
Step 1 of 1: adenylate kinase (EC 2.7.4.3). Genes: adk (SAMN05660413_01910, A0A1I5AID2)
  AMP + ATP = 2 ADP [RHEA:12973]

Sub-pathway: AMP from adenine
Step 1 of 1: adenine phosphoribosyltransferase (EC 2.4.2.7). Genes: apt (SAMN05660413_01269, A0A1I4ZE06)
  AMP + diphosphate = 5-phospho-alpha-D-ribose 1-diphosphate + adenine [RHEA:16609]
